MapMan bin: Protein biosynthesis > ribosome biogenesis > large ribosomal subunit (LSU) > LSU proteome > component RPP0
Species: Musa acuminata
Database: MapMan bin assignment (PLAZA 5.0)
Identifier: 17.1.2.1.45
Parent bin: Protein biosynthesis > ribosome biogenesis > large ribosomal subunit (LSU) > LSU proteome

Genes assigned to this bin (4):
Ma05_g06570, Ma02_g21120, Ma10_g06800, Ma07_g14060
